One subsystem of Gut microbiome atlas model msp_1326, a genome-scale metabolic model of unclassified Mitsuokella (metagenomic species pangenome msp_1326): 5 reactions.
The model file names no subsystems; reactions are grouped by the subsystem or pathway that their identifiers have in BiGG, VMH, KEGG or MetaCyc, so a group may be only a fragment of its pathway.

1. rxn07849, EC 1.2.99.5
   H2O + Formylmethanofuran <-> Formate + Methanofuran  (cytosol)

2. Formate:NADP+ oxidoreductase, EC 1.2.1.43
   NADP + Formate -> NADPH + CO2  (cytosol)

3. ATP:D-fructose-6-phosphate 1-phosphotransferase, EC 2.7.1.11
   ATP + D-fructose-6-phosphate -> ADP + D-fructose-1,6-bisphosphate  (cytosol)

4. D-Fructose-1,6-bisphosphate 1-phosphohydrolase, EC 3.1.3.11
   H2O + D-fructose-1,6-bisphosphate -> Phosphate + H+ + D-fructose-6-phosphate  (cytosol)

5. D-Fructose-1,6-bisphosphate D-glyceraldehyde-3-phosphate-lyase, EC 4.1.2.13
   D-fructose-1,6-bisphosphate <-> Glycerone-phosphate + Glyceraldehyde3-phosphate  (cytosol)

Subsystem: Methane metabolism